Organism: Natranaerovirga pectinivora. Proteins placed by automatic annotation (unreviewed entries).

Sub-pathway: (S)-dihydroorotate from bicarbonate
Step 1 of 3: carbamoyl-phosphate synthase (glutamine-hydrolyzing) (EC 6.3.5.5); glutaminase (EC 3.5.1.2). Genes: carA (EDC18_106145, A0A4R3MMS9), carA (EDC18_102369, A0A4R3MPY9)
  hydrogencarbonate + L-glutamine + 2 ATP + H2O = carbamoyl phosphate + L-glutamate + 2 ADP + phosphate + 2 H(+) [RHEA:18633]
  L-glutamine + H2O = L-glutamate + NH4(+) [RHEA:15889]
Step 1 of 3: carbamoyl-phosphate synthase (glutamine-hydrolyzing) (EC 6.3.5.5); carbamoyl-phosphate synthase (ammonia) (EC 6.3.4.16). Genes: carB (EDC18_102370, A0A4R3MP94), carB (EDC18_106146, A0A4V2V073)
  hydrogencarbonate + L-glutamine + 2 ATP + H2O = carbamoyl phosphate + L-glutamate + 2 ADP + phosphate + 2 H(+) [RHEA:18633]
  hydrogencarbonate + NH4(+) + 2 ATP = carbamoyl phosphate + 2 ADP + phosphate + 2 H(+) [RHEA:18029]
Step 2 of 3: aspartate carbamoyltransferase (EC 2.1.3.2). Genes: pyrB (EDC18_106142, A0A4R3MJ94), pyrB (EDC18_10495, A0A4R3MM77)
  carbamoyl phosphate + L-aspartate = N-carbamoyl-L-aspartate + phosphate + H(+) [RHEA:20013]
Step 3 of 3: dihydroorotase (EC 3.5.2.3). Genes: pyrC (EDC18_10494, A0A4R3MLG1), pyrC (EDC18_106143, A0A4R3MPZ3)
  (S)-dihydroorotate + H2O = N-carbamoyl-L-aspartate + H(+) [RHEA:24296]

Sub-pathway: orotate from (S)-dihydroorotate (NAD(+) route)
Step 1 of 1: dihydroorotate dehydrogenase (NAD(+)) (EC 1.3.1.14). Genes: pyrD (EDC18_106148, A0A4R3MJP9)
  (S)-dihydroorotate + NAD(+) = orotate + NADH + H(+) [RHEA:13513]
  (S)-dihydroorotate + A = orotate + AH2 [RHEA:18073]

Sub-pathway: UMP from orotate
Step 1 of 2: orotate phosphoribosyltransferase (EC 2.4.2.10). Genes: pyrE (EDC18_106149, A0A4R3MKK5)
  orotidine 5'-phosphate + diphosphate = orotate + 5-phospho-alpha-D-ribose 1-diphosphate [RHEA:10380]
Step 2 of 2: orotidine-5'-phosphate decarboxylase (EC 4.1.1.23). Genes: pyrF (EDC18_106144, A0A4R3MJV4)
  orotidine 5'-phosphate + H(+) = UMP + CO2 [RHEA:11596]

Not placed at a step:
Member: dihydrouracil dehydrogenase (NAD(+)) (EC 1.3.1.1). Genes: EDC18_10132 (A0A4R3MNC6)
  5,6-dihydrothymine + NAD(+) = thymine + NADH + H(+) [RHEA:28791]
  5,6-dihydrouracil + NAD(+) = uracil + NADH + H(+) [RHEA:20189]
Other members. Genes: pyrK (EDC18_106147, A0A4R3MNT5)

Pathway: UMP biosynthesis via de novo pathway (pyrimidine metabolism) in Natranaerovirga pectinivora.
